L-threonine biosynthesis in Iodobacter ciconiae

Class: Amino-acid biosynthesis. Proteins placed by automatic annotation (unreviewed entries).

Sub-pathway: L-threonine from L-aspartate
Step 1 of 5: aspartate kinase (EC 2.7.2.4). Genes: EJO50_01000 (A0A3S8ZNS1)
  L-aspartate + ATP = 4-phospho-L-aspartate + ADP [RHEA:23776]
Step 2 of 5: aspartate-semialdehyde dehydrogenase (EC 1.2.1.11). Genes: asd (EJO50_12230, A0A3S8ZUM7)
  L-aspartate 4-semialdehyde + phosphate + NADP(+) = 4-phospho-L-aspartate + NADPH + H(+) [RHEA:24284]
Step 4 of 5: homoserine kinase (EC 2.7.1.39). Genes: thrB (EJO50_12810, A0A3S8ZUT9)
  L-homoserine + ATP = O-phospho-L-homoserine + ADP + H(+) [RHEA:13985]

Not placed at a step:
Other members. Genes: EJO50_00590 (A0A3S8ZNH2)
